One subsystem of EMBL GEMs Marinifilum fragile JCM 15579, a genome-scale metabolic model of Marinifilum fragile JCM 15579: 3 reactions and 1 gene.
The model file names no subsystems; reactions are grouped by the subsystem or pathway that their identifiers have in BiGG, VMH, KEGG or MetaCyc, so a group may be only a fragment of its pathway.

1. Mannase
   H2O + Mannotetraose → D-Mannose + Mannotriose (beta-1,4)  (cytosol)
   Genes: WP_054718577.1

2. Mannase
   H2O + Mannotriose (beta-1,4) → D-Mannose + Mannobiose (beta-1,4)  (cytosol)
   Genes: WP_054718577.1

3. Mannase
   H2O + Mannobiose (beta-1,4) → 2 D-Mannose  (cytosol)
   Genes: WP_054718577.1

Subsystem: Mannan Metabolism